CTP biosynthesis via de novo pathway in Aphis craccivora

Class: Pyrimidine metabolism. Proteins placed by automatic annotation (unreviewed entries).

Sub-pathway: CTP from UDP
Step 2 of 2: CTP synthase (glutamine hydrolyzing) (EC 6.3.4.2). Genes: FWK35_00018011 (A0A6G0Y069)
  UTP + L-glutamine + ATP + H2O = CTP + L-glutamate + ADP + phosphate + 2 H(+) [RHEA:26426]
